# L484_005057 targets

Organism: Morus notabilis
Source: PlantRegMap
Method: promoter motif matches that lie in conserved elements or pass the FunTFBS conservation filter

Targets with a motif in a conserved element (18):
hypothetical L484_001353 L484_002597 L484_003679 L484_004167 L484_004602 L484_009443 L484_011766 L484_011971 L484_012112 L484_015380 L484_016275 L484_016561 L484_017065 L484_017608 L484_018608 L484_020681 L484_027794
